Pathway: Flagellar assembly - Brucella microti
KEGG pathway bmr02040
Organism: Brucella microti (Prokaryotes > Bacteria > Alphaproteobacteria > Brucella)
Projected from a reference pathway through KEGG orthologs, so not all of it need apply to this organism.
Class: Cellular Processes > Cell motility

Genes:
fliE (BMI_II151): flagellar basal body protein [K02408]
fliF (BMI_II1152): flagellar M-ring protein FliF [K02409]
fliG (BMI_II122): flagellar motor switch protein FliG [K02410]
fliI (BMI_II129): flagellum-specific ATP synthase FliI [K02412; EC 7.4.2.8]
fliL (BMI_II157): flagellar protein FliL, putative [K02415]
fliM (BMI_II125): flagellar motor switch protein FliM [K02416]
fliN (BMI_II123): flagellar motor switch protein FliN [K02417]
fliP (BMI_II158): flagellar biosynthesis protein [K02419]
fliQ (BMI_II1139): flagellar biosynthesis protein FliQ [K02420]
fliR (BMI_II1137): flagellar biosynthesis protein FliR [K02421]
flhA (BMI_II1138): flagellar biosynthesis protein FlhA [K02400]
flhB (BMI_II121): flagellar biosynthesis protein [K02401]
flgA (BMI_II153): flagellar basal body P-ring biosynthesis protein [K02386]
flgB (BMI_II149): flagellar basal body rod protein [K02387]
flgC (BMI_II150): flagellar basal body rod protein [K02388]
flgD (BMI_II1140): flagellar basal body rod modification protein [K02389]
flgE (BMI_II1145): flagellar hook protein [K02390]
flgF (BMI_II128): flagellar basal-body rod protein FlgF [K02391]
flgG (BMI_II152): flagellar basal-body rod protein FlgG [K02392]
flgH (BMI_II156): flagellar L-ring protein precursor [K02393]
flgI (BMI_II154): flagellar P-ring protein precursor [K02394]
BMI_II1135: hypothetical protein [K02395]
flgK (BMI_II1144): flagellar hook-associated protein [K02396]
flgL (BMI_II1143): flagellar hook-associated protein [K02397]
fliC (BMI_II1153): flagellin [K02406]
motA (BMI_II126): flagellar motor protein [K02556]
motB (BMI_II1150): flagellar motor protein [K02557]
motC (BMI_II1149): chemotaxis protein MotC [K10564]
fliK (BMI_II1148): flagellar hook-length control protein [K10565]
BMI_II677: amino acid ABC transporter, periplasmic amino acid-binding protein [K02424]
rpoD (BMI_I1494): RNA polymerase sigma factor [K03086]
rpoN (BMI_I161): DNA-directed RNA polymerase subunit N [K03092]
